Protoheme biosynthesis in Actinomyces radicidentis

Class: Porphyrin-containing compound metabolism. Proteins placed by automatic annotation (unreviewed entries).

Member: coproporphyrin ferrochelatase (EC 4.99.1.9). Genes: cpfC (AXF14_05420, A0A0X8JEG5)
  Fe-coproporphyrin III + 2 H(+) = coproporphyrin III + Fe(2+) [RHEA:49572]
